L-tryptophan biosynthesis in Novosphingobium sediminicola

Class: Amino-acid biosynthesis. Proteins placed by automatic annotation (unreviewed entries).

Sub-pathway: L-tryptophan from chorismate
Step 2 of 5: anthranilate phosphoribosyltransferase (EC 2.4.2.18). Genes: trpD (GGR38_002149, A0A7W6G7Q3)
  N-(5-phospho-beta-D-ribosyl)anthranilate + diphosphate = 5-phospho-alpha-D-ribose 1-diphosphate + anthranilate [RHEA:11768]
Step 3 of 5: phosphoribosylanthranilate isomerase (EC 5.3.1.24). Genes: trpF (GGR38_000086, A0A7W6CAU7)
  N-(5-phospho-beta-D-ribosyl)anthranilate = 1-(2-carboxyphenylamino)-1-deoxy-D-ribulose 5-phosphate [RHEA:21540]
Step 4 of 5: indole-3-glycerol-phosphate synthase (EC 4.1.1.48). Genes: trpC (GGR38_002148, A0A7W6G6D6)
  1-(2-carboxyphenylamino)-1-deoxy-D-ribulose 5-phosphate + H(+) = (1S,2R)-1-C-(indol-3-yl)glycerol 3-phosphate + CO2 + H2O [RHEA:23476]
Step 5 of 5: tryptophan synthase (EC 4.2.1.20). Genes: trpB (GGR38_000089, A0A7W6CC98), trpA (GGR38_000091, A0A7W6CEH8)
  (1S,2R)-1-C-(indol-3-yl)glycerol 3-phosphate + L-serine = D-glyceraldehyde 3-phosphate + L-tryptophan + H2O [RHEA:10532]
